bbg
Organism: Drosophila melanogaster

Receptors in cell-cell communication lists:
- Irk2: listed by FlyPhoneDB2; other; moderate rank; prediction